A KEGG organism pathway
Organism: Pectobacterium actinidiae (Prokaryotes > Bacteria > Enterobacteria > Pectobacterium)
Genes are placed on KEGG's reference pathway by orthology. The organism may not use every step.

## Reaction sequence 1
1. Nitrate => Nitrite. Nitrite + Acceptor + H2O <=> Nitrate + Reduced acceptor (R00798, EC 1.7.99.-). Catalysed by nitrate reductase / nitrite oxidoreductase, alpha subunit: M9782_13645; nitrate reductase / nitrite oxidoreductase, beta subunit: narH (M9782_13640); assimilatory nitrate reductase catalytic subunit: M9782_16290; nitrate reductase gamma subunit: narI (M9782_13630); nitrate reductase (cytochrome): napA (M9782_14640); nitrate reductase (cytochrome), electron transfer subunit: napB (M9782_14655). Alternatively: Nitrate + Hydroquinone <=> Nitrite + Quinone + H2O (R09497, EC 1.7.5.1). Catalysed by nitrate reductase / nitrite oxidoreductase, alpha subunit: M9782_13645; nitrate reductase / nitrite oxidoreductase, beta subunit: narH; nitrate reductase gamma subunit: narI. Alternatively: 2 Ferrocytochrome + Nitrate <=> 2 Ferricytochrome + Nitrite + H2O (R03071, EC 1.9.6.1). Catalysed by nitrate reductase (cytochrome): napA.
2. Nitrite => Ammonia. Ammonia + 3 NAD+ + 2 H2O <=> Nitrite + 3 NADH + 3 H+ (R00787, EC 1.7.1.15, 1.7.1.4). Catalysed by nitrite reductase [NAD(P)H]: nirB (M9782_16295); nitrite reductase (NADH) large subunit: nirB (M9782_21685); nitrite reductase (NADH) small subunit: nirD (M9782_21690). Alternatively: Ammonia + 2 H2O + 6 Ferricytochrome c <=> Nitrite + 6 Ferrocytochrome c + 6 H+ (R05712, EC 1.7.2.2). Catalysed by nitrite reductase (cytochrome c-552): nrfA (M9782_14740).

## Further reactions
- Nitrite => Ammonia. Ammonia + 3 NADP+ + 2 H2O <=> Nitrite + 3 NADPH + 3 H+ (R00789, EC 1.7.1.4). Catalysed by nitrite reductase [NAD(P)H]: nirB.
- Ammonia => L-Glutamine. ATP + L-Glutamate + Ammonia <=> ADP + Orthophosphate + L-Glutamine (R00253, EC 6.3.1.2). Catalysed by glutamine synthetase: glnA (M9782_02415).
- L-Glutamate <=> Ammonia. L-Glutamate + NADP+ + H2O <=> 2-Oxoglutarate + Ammonia + NADPH + H+ (R00248, EC 1.4.1.13, 1.4.1.4). Catalysed by glutamate dehydrogenase (NADP+): gdhA (M9782_02520); glutamate synthase (NADPH) large chain: gltB (M9782_03840); glutamate synthase (NADPH) small chain: M9782_03835.
- L-Glutamine => L-Glutamate. 2 L-Glutamate + NADP+ <=> L-Glutamine + 2-Oxoglutarate + NADPH + H+ (R00114, EC 1.4.1.13). Catalysed by glutamate synthase (NADPH) large chain: gltB; glutamate synthase (NADPH) small chain: M9782_03835.
- CO2 => HCO3-. HCO3- + H+ <=> CO2 + H2O (R10092, EC 4.2.1.1). Catalysed by carbonic anhydrase: M9782_04575, can (M9782_18180); carbonic anhydrase: M9782_03545.
- Hydroxylamine => Ammonia. Ammonia + NAD+ + H2O <=> Hydroxylamine + NADH + H+ (R00143, EC 1.7.99.1). Catalysed by hydroxylamine reductase: hcp (M9782_11070).
- Nitrile => Ammonia. Nitrile + 2 H2O <=> Carboxylate + Ammonia (R00540, EC 3.5.5.1). Catalysed by nitrilase: M9782_01895.

## Other genes on the map
- M9782_13650: NarK family nitrate/nitrite MFS transporter [K02575]
- M9782_16310: ABC transporter substrate-binding protein [K15576]
- ntrB (M9782_16305): nitrate ABC transporter permease [K15577]
- M9782_16300: ABC transporter ATP-binding protein [K15578; EC 7.3.2.4]

Name of this pathway: Nitrogen metabolism - Pectobacterium actinidiae
KEGG pathway pacb00910
Class: Metabolism > Energy metabolism

The biological process of the nitrogen cycle is a complex interplay among different microorganisms catalyzing different reactions, where nitrogen is found in various oxidation states ranging from +5 in nitrate to -3 in ammonia. The core nitrogen cycle involves four reduction pathways and two oxidation pathways. Nitrogen fixation is the process of reducing atmospheric molecular nitrogen to ammonia, a biologically useful reduced form incorporated into amino acids and other vital compounds. The ability of fixing atmospheric nitrogen by the nitrogenase enzyme complex is present in restricted prokaryotes (diazotrophs). The other reduction pathways are assimilatory nitrate reduction and dissimilatory nitrate reduction both for conversion to ammonia, and denitrification. Denitrification is a respiration in which nitrate or nitrite is reduced as a terminal electron acceptor under low oxygen or anoxic conditions, producing gaseous nitrogen compounds (N2, NO and N2O) to the atmosphere. The two oxidation pathways are nitrification and anaerobic ammonium oxidation (anammox). Nitrification is the oxidation of ammonia (NH3) with oxygen into nitrite followed by the oxidation of nitrite into nitrate. The first step is performed by ammonia-oxidizing microorganisms (e.g., Nitrosomonas and Nitrosococcus) and the second step by nitrite-oxidizing microorganisms (e.g., Nitrobacter). Anammox is a biochemical process of oxidizing ammonium (NH4+) into dinitrogen gas (N2) using nitrite as an electron acceptor. It occurs in the anammoxosome, a membrane bound compartment inside the cytoplasm, of anammox bacteria (e.g., Planctomycetes).

## Modules complete in this genome
- Assimilatory nitrate reduction, nitrate => ammonia (M00531)
- Dissimilatory nitrate reduction, nitrate => ammonia (M00530)
